AGORA2 Klebsiella sp 1 1 55: Pyrimidine synthesis
Organism: Klebsiella sp 1 1 55
24 reactions and 21 genes.
Reactions are grouped by the subsystem they have in other AGORA2 strains.

1. Carbamoyl-Phosphate Synthase (Glutamine-Hydrolysing), EC 6.3.5.5
   2 ATP + L-glutamine + H2O + Bicarbonate -> 2 ADP + Carbamoyl phosphate + L-glutamate + 2 H+ + phosphate  (cytoplasm)
   Genes: 469608.3.4438_1.peg or 469608.3.4439_4.peg

2. aspartate carbamoyltransferase, EC 2.1.3.2
   L-aspartate + Carbamoyl phosphate -> N-Carbamoyl-L-aspartate + H+ + phosphate  (cytoplasm)
   Genes: 469608.3.3992_5.peg

3. Dihydroorotase, EC 3.5.2.3
   (S)-dihydroorotate + H2O <-> N-Carbamoyl-L-aspartate + H+  (cytoplasm)
   Genes: 469608.3.2218_6.peg

4. CTP Synthase (Glutamine), EC 6.3.4.2
   ATP + L-glutamine + H2O + UTP -> ADP + CTP + L-glutamate + 2 H+ + phosphate  (cytoplasm)
   Genes: 469608.3.3051_19.peg or 469608.3.4649_19.peg or 469608.3.4662_19.peg

5. dihydoorotic acid dehydrogenase (quinone8), EC 1.3.5.2
   (S)-dihydroorotate + Ubiquinone-8 -> Orotate + Ubiquinol-8  (cytoplasm)
   Genes: 469608.3.2061_7.peg

6. Orotidine-5-phosphate pyrophosphate phosphoribosyltransferase, EC 2.4.2.10
   Orotate + 5-Phospho-alpha-D-ribose 1-diphosphate -> Orotidine 5-phosphate + Diphosphate  (cytoplasm)
   Genes: 469608.3.3610_13.peg

7. Orotidine-5-Phosphate Decarboxylase, EC 4.1.1.23
   H+ + Orotidine 5-phosphate -> CO2 + UMP  (cytoplasm)
   Genes: 469608.3.4784_14.peg

8. dihydroorotic acid (menaquinone-8), EC 1.3.5.2
   (S)-dihydroorotate + Menaquinone 8 -> Menaquinol 8 + Orotate  (cytoplasm)
   Genes: 469608.3.2061_7.peg

9. (S)-Dihydroorotateoxygen oxidoreductase, EC 1.3.3.1
   (S)-dihydroorotate + O2 -> Hydrogen peroxide + Orotate  (cytoplasm)
   Genes: 469608.3.peg.2061

10. Uridine Kinase (ATP:Uridine), EC 2.7.1.213, 2.7.1.48
   ATP + Uridine -> ADP + H+ + UMP  (cytoplasm)
   Genes: 469608.3.peg.1669

11. cytidine kinase (dCTP:Cytidine), EC 2.7.1.48
   Cytidine + dCTP -> CMP + dCDP + H+  (cytoplasm)
   Genes: 469608.3.peg.1669

12. cytidine kinase (dUTP:Cytidine), EC 2.7.1.48
   Cytidine + dUTP -> CMP + dUDP + H+  (cytoplasm)
   Genes: 469608.3.peg.1669

13. cytidine kinase (dATP:Cytidine), EC 2.7.1.48
   Cytidine + dATP -> CMP + dADP + H+  (cytoplasm)
   Genes: 469608.3.peg.1669

14. cytidine kinase (dGTP:Cytidine), EC 2.7.1.48
   Cytidine + dGTP -> CMP + dGDP + H+  (cytoplasm)
   Genes: 469608.3.peg.1669

15. cytidine kinase (dTTP:Cytidine), EC 2.7.1.48
   Cytidine + dTTP -> CMP + dTDP + H+  (cytoplasm)
   Genes: 469608.3.peg.1669

16. uridine kinase (GTP:Uridine), EC 2.7.1.48
   GTP + Uridine -> GDP + H+ + UMP  (cytoplasm)
   Genes: 469608.3.peg.1669

17. uridine kinase (ITP:Uridine), EC 2.7.1.48
   ITP(3-) + Uridine -> H+ + IDP(3-) + UMP  (cytoplasm)
   Genes: 469608.3.peg.1669

18. uridine kinase (UTP:Uridine), EC 2.7.1.48
   Uridine + UTP -> H+ + UDP + UMP  (cytoplasm)
   Genes: 469608.3.peg.1669

19. uridine kinase (dCTP:Uridine), EC 2.7.1.48
   dCTP + Uridine -> dCDP + H+ + UMP  (cytoplasm)
   Genes: 469608.3.peg.1669

20. uridine kinase (dUTP:Uridine), EC 2.7.1.48
   dUTP + Uridine -> dUDP + H+ + UMP  (cytoplasm)
   Genes: 469608.3.peg.1669

21. uridine kinase (dATP:Uridine), EC 2.7.1.48
   dATP + Uridine -> dADP + H+ + UMP  (cytoplasm)
   Genes: 469608.3.peg.1669

22. uridine kinase (dGTP:Uridine), EC 2.7.1.48
   dGTP + Uridine -> dGDP + H+ + UMP  (cytoplasm)
   Genes: 469608.3.peg.1669

23. uridine kinase (dTTP:Uridine), EC 2.7.1.48
   dTTP + Uridine -> dTDP + H+ + UMP  (cytoplasm)
   Genes: 469608.3.peg.1669

24. yUMP synthetase, EC 4.2.1.70
   alpha-D-Ribose 5-phosphate + uracil <-> H2O + Pseudouridine 5-phosphate  (cytoplasm)
   Genes: (469608.3.peg.1051 and 469608.3.peg.2229 and 469608.3.peg.2291 and 469608.3.peg.2703 and 469608.3.peg.412 and 469608.3.peg.4770) or (469608.3.peg.1051 and 469608.3.peg.2229 and 469608.3.peg.2291 and 469608.3.peg.2703 and 469608.3.peg.4416 and 469608.3.peg.4770) or (469608.3.peg.2838 and 469608.3.peg.948)

Genes: 469608.3.3992_5.peg, 469608.3.4438_1.peg, 469608.3.4439_4.peg, 469608.3.3051_19.peg, 469608.3.4649_19.peg, 469608.3.4662_19.peg, 469608.3.2061_7.peg, 469608.3.peg.2061, 469608.3.2218_6.peg, 469608.3.4784_14.peg, 469608.3.3610_13.peg, 469608.3.peg.1669, 469608.3.peg.1051, 469608.3.peg.2229, 469608.3.peg.2291, 469608.3.peg.2703, 469608.3.peg.412, 469608.3.peg.4770, 469608.3.peg.4416, 469608.3.peg.2838, 469608.3.peg.948